# Fatty Acid Oxidation (Octanoate) (SMP0370613)

Organism: Paenibacillus lactis 154
Category: Metabolite Pathway / Metabolic
Propagated by homology from SMP0001038

## Summary
Fatty acid oxidation is also known as beta-oxidation. Fatty acids are an important energy source because they are anhydrous and can be reduced. Fatty acids are good sources of energy as they yield more energy than carbohydrates. The fatty acid oxidation pathway degrades fatty acids into acetyl-CoA under anaerobic and aerobic conditions. Enzymes of this pathway can process short and long chain fatty acids. The first step in the pathway is the conversion of acyl-CoA to enoyl-CoA. The pathway continues in a cycle, each turn removing two carbon atoms from the input acyl-CoA to produce acetyl-CoA. Each turn also produces NADH.

## Reactions among these elements
1. 3-Oxooctanoyl-CoA + Coenzyme A => Acetyl-CoA + Hexanoyl-CoA; catalysed by acetyl-CoA C-acyltransferase
2. Hydrogen Ion + Octanoyl-CoA + an oxidized electron-transfer flavoprotein  => Reduced electron-transfer flavoprotein + (2E)-Octenoyl-CoA

## Genes in the diagram
PaelaDRAFT_5766, PaelaDRAFT_2697

## Compounds and other labels in the diagram
(2E)-Octenoyl-CoA; 3-Hydroxyoctanoyl-CoA; 3-Oxooctanoyl-CoA; Acetyl-CoA; Adenosine monophosphate; Adenosine triphosphate; an oxidized electron-transfer flavoprotein ; Caprylic acid; Coenzyme A; Fatty acid; Hexanoyl-CoA; Hydrogen Ion; NAD; NADH; Octanoyl-CoA; Reduced electron-transfer flavoprotein; Water